Lipids in Porphyromonas circumdentaria ATCC 51356
Subsystem of EMBL GEMs Porphyromonas circumdentaria ATCC 51356, a genome-scale metabolic model of Porphyromonas circumdentaria ATCC 51356. It holds 4 reactions and 1 gene.
The model file names no subsystems; reactions are grouped by the subsystem or pathway that their identifiers have in BiGG, VMH, KEGG or MetaCyc, so a group may be only a fragment of its pathway.

reaction | equation | compartment | EC | gene rule | PMID
Acetyl CoA C acyltransferase  decanoyl CoA | Acetyl-CoA + Decanoyl CoA <-> 3-Oxododecanoyl-CoA + CoA | cytosol | 2.3.1.16 | - | -
Acetyl CoA C acyltransferase  dodecanoyl CoA | Acetyl-CoA + Dodecanoyl CoA n C120CoA <-> 3-Oxotetradecanoyl-CoA + CoA | cytosol | - | - | -
Acyl CoA dehydrogenase  decanoyl CoA | NAD+ + Decanoyl CoA <-> Trans-Dec-2-enoyl-CoA + H+ + NADH | cytosol | 1.1.1, 1.3.99.3 | WP_078736884.1 | -
Acyl CoA dehydrogenase  dodecanoyl CoA | NAD+ + Dodecanoyl CoA n C120CoA <-> H+ + NADH + Trans Dodec 2 enoyl CoA | cytosol | - | WP_078736884.1 | -